Ribosome 30S subunit in Baekduia soli BR7-21

Genome GCF_007970665.1 (Actinomycetota); 19 of 21 orthologous groups present.

- RpsA, Ribosomal protein S1 (COG0539): FSW04_RS19865 (WP_146921969.1, 494 aa)
- RpsB, Ribosomal protein S2 (COG0052): FSW04_RS17070 (WP_146921423.1, 333 aa)
- RpsC, Ribosomal protein S3 (COG0092): FSW04_RS23720 (WP_146922774.1, 297 aa)
- RpsD, Ribosomal protein S4 or related protein (COG0522): FSW04_RS23615 (WP_146922739.1, 206 aa)
- RpsF, Ribosomal protein S6 (COG0360): FSW04_RS03435 (WP_187369215.1, 117 aa)
- RpsG, Ribosomal protein S7 (COG0049): FSW04_RS23775 (WP_146922793.1, 156 aa)
- RpsH, Ribosomal protein S8 (COG0096): FSW04_RS23680 (WP_146922760.1, 135 aa)
- RpsI, Ribosomal protein S9 (COG0103): FSW04_RS27535 (WP_228431337.1, 133 aa)
- RpsJ, Ribosomal protein S10 (COG0051): FSW04_RS23755 (WP_146922786.1, 108 aa)
- RpsK, Ribosomal protein S11 (COG0100): FSW04_RS23620 (WP_146922741.1, 131 aa)
- RpsL, Ribosomal protein S12 (COG0048): FSW04_RS23780 (WP_146922796.1, 131 aa)
- RpsM, Ribosomal protein S13 (COG0099): FSW04_RS23625 (WP_146922743.1, 126 aa)
- RpsN, Ribosomal protein S14 (COG0199): FSW04_RS23685 (WP_146922762.1, 61 aa)
- RpsO, Ribosomal protein S15P/S13E (COG0184): FSW04_RS16030 (WP_187368838.1, 90 aa)
- RpsP, Ribosomal protein S16 (COG0228): FSW04_RS14580 (WP_146920481.1, 84 aa)
- RpsQ, Ribosomal protein S17 (COG0186): FSW04_RS27595 (WP_228431345.1, 75 aa)
- RpsR, Ribosomal protein S18 (COG0238): FSW04_RS03450 (WP_146916282.1, 111 aa)
- RpsS, Ribosomal protein S19 (COG0185): FSW04_RS23730 (WP_146922776.1, 90 aa)
- RpsT, Ribosomal protein S20 (COG0268): FSW04_RS20090 (WP_146922013.1, 89 aa)
Not found in this genome: RpsE (COG0098), RpsU (COG0828)
